# Biosynthesis of vancomycin group antibiotics - Isoptericola halotolerans
KEGG pathway iha01055
Organism: Isoptericola halotolerans (Prokaryotes > Bacteria > Actinomycetota > Isoptericola)
Projected from a reference pathway through KEGG orthologs, so not all of it need apply to this organism.
Only part of this genome's gene assignments is listed here.
Class: Metabolism > Metabolism of terpenoids and polyketides

## Reactions
dTDP-glucose => dTDP-4-oxo-6-deoxy-D-glucose. dTDP-glucose <=> dTDP-4-oxo-6-deoxy-D-glucose + H2O (R06513, EC 4.2.1.46). Catalysed by dTDP-glucose 4,6-dehydratase: rfbB (UQW22_09060).
